AGORA2 Selenomonas bovis 8 14 1: Ubiquinone and other terpenoid-quinone biosynthesis
Organism: Selenomonas bovis 8 14 1
13 reactions and 1 gene.

1. Chorismate pyruvate lyase, EC 4.1.3.40
   chorismate -> 4-hydroxybenzoate + Pyruvate  (cytosol)

2. Hydroxybenzoate octaprenyltransferase, EC 2.5.1.39
   4-hydroxybenzoate + all-trans-Octaprenyl diphosphate -> 3-Octaprenyl-4-hydroxybenzoate + Diphosphate  (cytosol)

3. Octaprenyl-hydroxybenzoate decarboxylase, EC 4.1.1.-
   3-Octaprenyl-4-hydroxybenzoate + proton -> 2-Octaprenylphenol + Carbon dioxide  (cytosol)
   Genes: T485_RS0109425

4. 2-Octaprenylphenol hydroxylase (anaerobic)
   2-Octaprenylphenol + 2 ATP + 3 Water + Nicotinamide adenine dinucleotide -> 2-Octaprenyl-6-hydroxyphenol + 2 ADP + 3 proton + Nicotinamide adenine dinucleotide - reduced + 2 hydrogenphosphate  (cytosol)

5. 2-octaprenyl-6-hydroxyphenol methylase, EC 2.1.1.222, 2.1.1.64
   2-Octaprenyl-6-hydroxyphenol + S-Adenosyl-L-methionine -> 2-Octaprenyl-6-methoxyphenol + S-Adenosyl-L-homocysteine + proton  (cytosol)

6. 2-octaprenyl-6-methoxyphenol hydroxylase (anaerobic), EC 1.14.13.-
   2-Octaprenyl-6-methoxyphenol + 2 ATP + 3 Water + Nicotinamide adenine dinucleotide -> 2-Octaprenyl-6-methoxy-1,4-benzoquinol + 2 ADP + 3 proton + Nicotinamide adenine dinucleotide - reduced + 2 hydrogenphosphate  (cytosol)

7. 2-Octaprenyl-6-methoxy-benzoquinol methylase, EC 2.1.1.201
   2-Octaprenyl-6-methoxy-1,4-benzoquinol + S-Adenosyl-L-methionine -> 2-Octaprenyl-3-methyl-6-methoxy- 1,4-benzoquinol + S-Adenosyl-L-homocysteine + proton  (cytosol)

8. 2-Octaprenyl-3-methyl-6-methoxy-1,4-benzoquinol hydroxylase (anaerobic), EC 1.14.13.-
   2-Octaprenyl-3-methyl-6-methoxy- 1,4-benzoquinol + 2 ATP + 3 Water + Nicotinamide adenine dinucleotide -> 2-Octaprenyl-3-methyl-5-hydroxy-6-methoxy-1,4-benzoquinol + 2 ADP + 3 proton + Nicotinamide adenine dinucleotide - reduced + 2 hydrogenphosphate  (cytosol)

9. 3-Dimethylubiquinonol 3-methyltransferase, EC 2.1.1.64
   2-Octaprenyl-3-methyl-5-hydroxy-6-methoxy-1,4-benzoquinol + S-Adenosyl-L-methionine -> S-Adenosyl-L-homocysteine + proton + Ubiquinol-8  (cytosol)

10. S-adenosylmethione:2-demthylmenaquinone methyltransferase (menaquinone 7), reversed, EC 2.1.1.163
   S-Adenosyl-L-homocysteine + proton + Menaquinone 7 -> 2-Demethylmenaquinone 7 + S-Adenosyl-L-methionine  (cytosol)

11. 1,4-dihydroxy-2-naphthoate polyprenyltransferase, EC 2.5.1.74
   2-Demethylmenaquinone 7 + Carbon dioxide + Nicotinamide adenine dinucleotide - reduced + Diphosphate -> 1,4-Dihydroxy-2-naphthoate + all-trans-Heptaprenyl diphosphate + Nicotinamide adenine dinucleotide  (cytosol)

12. 1,4-dihydroxy-2-naphthoate octaprenyltransferase, EC 2.5.1.74
   1,4-Dihydroxy-2-naphthoate + proton + all-trans-Octaprenyl diphosphate -> 2-Demethylmenaquinol 8 + Carbon dioxide + Diphosphate  (cytosol)

13. S-adenosylmethione:2-demthylmenaquinole methyltransferase (menaquinone 8), EC 2.1.1.163
   2-Demethylmenaquinol 8 + S-Adenosyl-L-methionine -> S-Adenosyl-L-homocysteine + proton + Menaquinol 8  (cytosol)